Lipoprotein biosynthesis (signal peptide cleavage) in Iningainema tapete BLCC-T55

Class: Protein modification. Proteins placed by automatic annotation (unreviewed entries).

Other members. Genes: lspA (ICL16_08470, A0A8J6XIN9), lspA (ICL16_21365, A0A8J7BYR9)
